Pathway: Biotin metabolism - Methylobacillus flagellatus
KEGG pathway mfa00780
Organism: Methylobacillus flagellatus (Prokaryotes > Bacteria > Betaproteobacteria > Methylobacillus)
Genes are placed on KEGG's reference pathway by orthology. The organism may not use every step.
Class: Metabolism > Metabolism of cofactors and vitamins

[Biotin biosynthesis, pimeloyl-ACP/CoA => biotin (module M00123, complete in this genome)]
Step 1: Pimeloyl-[acyl-carrier protein] => 8-Amino-7-oxononanoate. Pimeloyl-[acyl-carrier protein] + L-Alanine <=> 8-Amino-7-oxononanoate + Acyl-carrier protein + CO2 (R10124, EC 2.3.1.47). Catalysed by 8-amino-7-oxononanoate synthase: Mfla_2163.
Step 2: New starting compound: Pimeloyl-CoA => 8-Amino-7-oxononanoate. Pimeloyl-CoA + L-Alanine <=> 8-Amino-7-oxononanoate + CoA + CO2 (R03210, EC 2.3.1.47). Catalysed by 8-amino-7-oxononanoate synthase: Mfla_2163.
Step 3: 8-Amino-7-oxononanoate => 7,8-Diaminononanoate. S-Adenosyl-L-methionine + 8-Amino-7-oxononanoate <=> S-Adenosyl-4-methylthio-2-oxobutanoate + 7,8-Diaminononanoate (R03231, EC 2.6.1.62). Catalysed by adenosylmethionine---8-amino-7-oxononanoate aminotransferase: Mfla_0377.
Step 4: 7,8-Diaminononanoate => Dethiobiotin. ATP + 7,8-Diaminononanoate + CO2 <=> ADP + Orthophosphate + Dethiobiotin (R03182, EC 6.3.3.3). Catalysed by dethiobiotin synthetase: Mfla_2160.
Step 5: Dethiobiotin => Biotin. Dethiobiotin + Sulfur donor + 2 S-Adenosyl-L-methionine + 2 e- + 2 H+ <=> Biotin + 2 L-Methionine + 2 5'-Deoxyadenosine (R01078, EC 2.8.1.6). Catalysed by biotin synthase: Mfla_2164.

[Pimeloyl-ACP biosynthesis, BioC-BioH pathway, malonyl-ACP => pimeloyl-ACP (module M00572, partly present)]
Step 1: Malonyl-[acyl-carrier protein] => Malonyl-[acp] methyl ester. S-Adenosyl-L-methionine + Malonyl-[acyl-carrier protein] <=> S-Adenosyl-L-homocysteine + Malonyl-[acp] methyl ester (R09543, EC 2.1.1.197). Catalysed by malonyl-CoA O-methyltransferase: Mfla_2161.
Step 2: Malonyl-[acp] methyl ester => 3-Ketoglutaryl-[acp] methyl ester. Malonyl-[acp] methyl ester + Malonyl-[acyl-carrier protein] <=> 3-Ketoglutaryl-[acp] methyl ester + CO2 + Acyl-carrier protein (R10115, EC 2.3.1.179, 2.3.1.41). Catalysed by 3-oxoacyl-[acyl-carrier-protein] synthase I: Mfla_1893; 3-oxoacyl-[acyl-carrier-protein] synthase II: Mfla_1503.
Step 3: 3-Ketoglutaryl-[acp] methyl ester => 3-Hydroxyglutaryl-[acp] methyl ester. 3-Ketoglutaryl-[acp] methyl ester + NADPH + H+ <=> 3-Hydroxyglutaryl-[acp] methyl ester + NADP+ (R10116, EC 1.1.1.100). Catalysed by 3-oxoacyl-[acyl-carrier protein] reductase: Mfla_1505, Mfla_2669, Mfla_1785.
Step 4: 3-Hydroxyglutaryl-[acp] methyl ester => Enoylglutaryl-[acp] methyl ester. 3-Hydroxyglutaryl-[acp] methyl ester <=> Enoylglutaryl-[acp] methyl ester + H2O (R10117, EC 4.2.1.59). Catalysed by 3-hydroxyacyl-[acyl-carrier-protein] dehydratase: Mfla_1519.
Step 5: Enoylglutaryl-[acp] methyl ester => Glutaryl-[acp] methyl ester. Reaction R10118. No gene is listed for this step.
Step 6: Glutaryl-[acp] methyl ester => 3-Ketopimeloyl-[acp] methyl ester. Glutaryl-[acp] methyl ester + Malonyl-[acyl-carrier protein] <=> 3-Ketopimeloyl-[acp] methyl ester + CO2 + Acyl-carrier protein (R10119, EC 2.3.1.179, 2.3.1.41). Catalysed by 3-oxoacyl-[acyl-carrier-protein] synthase I: Mfla_1893; 3-oxoacyl-[acyl-carrier-protein] synthase II: Mfla_1503.
Step 7: 3-Ketopimeloyl-[acp] methyl ester => 3-Hydroxypimeloyl-[acp] methyl ester. 3-Ketopimeloyl-[acp] methyl ester + NADPH + H+ <=> 3-Hydroxypimeloyl-[acp] methyl ester + NADP+ (R10120, EC 1.1.1.100). Catalysed by 3-oxoacyl-[acyl-carrier protein] reductase: Mfla_1505, Mfla_2669, Mfla_1785.
Step 8: 3-Hydroxypimeloyl-[acp] methyl ester => Enoylpimeloyl-[acp] methyl ester. 3-Hydroxypimeloyl-[acp] methyl ester <=> Enoylpimeloyl-[acp] methyl ester + H2O (R10121, EC 4.2.1.59). Catalysed by 3-hydroxyacyl-[acyl-carrier-protein] dehydratase: Mfla_1519.
Step 9: Enoylpimeloyl-[acp] methyl ester => Pimeloyl-[acyl-carrier protein] methyl ester. Reaction R10122. No gene is listed for this step.
Step 10: Pimeloyl-[acyl-carrier protein] methyl ester => Pimeloyl-[acyl-carrier protein]. Pimeloyl-[acyl-carrier protein] methyl ester + H2O <=> Pimeloyl-[acyl-carrier protein] + Methanol (R09725, EC 3.1.1.85). Catalysed by pimeloyl-[acyl-carrier protein] methyl ester esterase: Mfla_2162.

[Further reactions]
8-Amino-7-(carboxyamino)nonanoate => Dethiobiotin. 8-Amino-7-(carboxyamino)nonanoate + ATP <=> Dethiobiotin + ADP + Orthophosphate (R12934, EC 6.3.3.3). Catalysed by dethiobiotin synthetase: Mfla_2160.
Biotin => Biotinyl-5'-AMP. ATP + Biotin <=> Diphosphate + Biotinyl-5'-AMP (R01074, EC 6.3.4.15). Catalysed by BirA family transcriptional regulator, biotin operon repressor / biotin---[acetyl-CoA-carboxylase] ligase: Mfla_2081.
Biotinyl-5'-AMP => Holo-[carboxylase]. Biotinyl-5'-AMP + Apo-[carboxylase] <=> AMP + Holo-[carboxylase] (R05145, EC 6.3.4.15). Catalysed by BirA family transcriptional regulator, biotin operon repressor / biotin---[acetyl-CoA-carboxylase] ligase: Mfla_2081.

[Modules complete in this genome]
Biotin biosynthesis, pimeloyl-ACP/CoA => biotin (M00123)
